# Calcium signaling pathway - Loa loa (eye worm)
KEGG pathway loa04020
Organism: Loa loa (eye worm) (Eukaryotes > Animals > other Ecdysozoa > Nematodes)
Projected from a reference pathway through KEGG orthologs, so not all of it need apply to this organism.
Class: Environmental Information Processing > Signal transduction

Ca2+ that enters the cell from the outside is a principal source of signal Ca2+. Entry of Ca2+ is driven by the presence of a large electrochemical gradient across the plasma membrane. Cells use this external source of signal Ca2+ by activating various entry channels with widely different properties. The voltage-operated channels (VOCs) are found in excitable cells and generate the rapid Ca2+ fluxes that control fast cellular processes. There are many other Ca2+-entry channels, such as the receptor-operated channels (ROCs), for example the NMDA (N-methyl-D-aspartate) receptors (NMDARs) that respond to glutamate. There also are second-messenger-operated channels (SMOCs) and store-operated channels (SOCs). The other principal source of Ca2+ for signalling is the internal stores that are located primarily in the endoplasmic/sarcoplasmic reticulum (ER/SR), in which inositol-1,4,5-trisphosphate receptors (IP3Rs) or ryanodine receptors (RYRs) regulate the release of Ca2+. The principal activator of these channels is Ca2+ itself and this process of Ca2+-induced Ca2+ release is central to the mechanism of Ca2+ signalling. Various second messengers or modulators also control the release of Ca2+. IP3, which is generated by pathways using different isoforms of phospholipase C (PLCbeta, delta, epsilon, gamma and zeta), regulates the IP3Rs. Cyclic ADP-ribose (cADPR) releases Ca2+ via RYRs. Nicotinic acid adenine dinucleotide phosphate (NAADP) may activate a distinct Ca2+ release mechanism on separate acidic Ca2+ stores. Ca2+ release via the NAADP-sensitive mechanism may also feedback onto either RYRs or IP3Rs. cADPR and NAADP are generated by CD38. This enzyme might be sensitive to the cellular metabolism, as ATP and NADH inhibit it. The influx of Ca2+ from the environment or release from internal stores causes a very rapid and dramatic increase in cytoplasmic calcium concentration, which has been widely exploited for signal transduction. Some proteins, such as troponin C (TnC) involved in muscle contraction, directly bind to and sense Ca2+. However, in other cases Ca2+ is sensed through intermediate calcium sensors such as calmodulin (CALM).

Interactions and regulation (reference wiring, genes placed by orthology)
- LOAG_05506 [SLC8A]/LOAG_17353 [SLC8A]/LOAG_17354 [SLC8A] is linked to Sodium cation and Calcium cation (relation type not given).
- Calcium cation is linked to LOAG_02789 [PLCD] and LOAG_06555 [MCU] (relation type not given).
- LOAG_17205 [CHRM3]/LOAG_06589 [DRD1] activates LOAG_05696 [GNAS].
- LOAG_05696 [GNAS] activates LOAG_11276 [ADCY9].
- LOAG_11276 [ADCY9] is linked to LOAG_18601 [PKA] via 3',5'-Cyclic AMP.
- LOAG_18578 [ATP2B]/LOAG_18618 [ATP2B] is linked to Calcium cation (relation type not given).
- LOAG_08623 [STIM1] activates LOAG_11516 [ORAI1].
- LOAG_11516 [ORAI1] is linked to Calcium cation (relation type not given).
- The complex of LOAG_16447 [VDAC2] + LOAG_06842 [PPIF] + LOAG_00990 [SLC25A4S]/LOAG_02370 [SLC25A4S]/LOAG_07239 [SLC25A4S] is linked to Calcium cation (relation type not given).
- LOAG_17197 [CACNA1D] is linked to Calcium cation (relation type not given).
- LOAG_17197 [CACNA1D] activates LOAG_16721 [RYR2]/LOAG_16722 [RYR2].
- LOAG_16721 [RYR2]/LOAG_16722 [RYR2] is linked to Calcium cation (relation type not given).
- LOAG_02719 [CACNA1G] is linked to Calcium cation (relation type not given).
- LOAG_17550 [ATP2A] is linked to Calcium cation (relation type not given).
- LOAG_17265 [PHKG]/LOAG_17266 [PHKG] binds LOAG_01388 [CALM] group (LOAG_01388 [CALM], LOAG_11422 [CALM], LOAG_05001 [CALM], LOAG_13482 [CALM], LOAG_17133 [CALM], LOAG_09259 [CALM], LOAG_18745 [CALM]).
- LOAG_01388 [CALM] group activates LOAG_03589 [MYLK] and LOAG_08194 [PDE1].
- LOAG_01388 [CALM] group is linked to Calcium cation (relation type not given).
- LOAG_17712 [PPP3C]/LOAG_03379 [PPP3R] binds LOAG_01388 [CALM] group.
- LOAG_16449 [CAMK1]/LOAG_16912 [CAMK2] binds LOAG_01388 [CALM] group.
- LOAG_18099 [FGF] activates LOAG_06524 [EGFR] group (LOAG_06524 [EGFR], LOAG_16905 [FLT1], LOAG_16906 [FLT1], LOAG_02533 [MET]).
- LOAG_06524 [EGFR] group activates LOAG_00547 [PLCG1].
- LOAG_17205 [CHRM3]/LOAG_06254 [CCKAR]/LOAG_07544 [GRM5] activates LOAG_18184 [GNAQ].
- LOAG_18184 [GNAQ] activates LOAG_03717 [PLCB]/LOAG_16338 [PLCB]/LOAG_16339 [PLCB].
- LOAG_01625 [PLCE] is linked to 3',5'-Cyclic AMP (relation type not given).
- LOAG_00316 [CASQ1] binds the complex of LOAG_00363 [ASPH] + LOAG_16721 [RYR2]/LOAG_16722 [RYR2].
- 1-Phosphatidyl-1D-myo-inositol 3,5-bisphosphate is linked to LOAG_04987 [MCOLN3] (relation type not given).
- LOAG_04987 [MCOLN3] is linked to Calcium cation (relation type not given).
- LOAG_12295 [ITPK] is linked to Calcium cation (relation type not given).

Genes
- LOAG_05506: hypothetical protein [K05849]
- LOAG_17353: hypothetical protein [K05849]
- LOAG_17354: sodium/calcium exchanger 1 [K05849]
- LOAG_18578: calcium ATPase [K05850; EC 7.2.2.10]
- LOAG_18618: calcium ATPase [K05850; EC 7.2.2.10]
- LOAG_17205: G protein linked acetylcholine receptor isoform b [K04131]
- LOAG_06589: hypothetical protein [K04144]
- LOAG_05696: GTP-binding regulatory protein Gs alpha-S chain [K04632]
- LOAG_11276: hypothetical protein [K08049; EC 4.6.1.1]
- LOAG_18601: AGC/PKA protein kinase [K04345; EC 2.7.11.11]
- LOAG_17550: calcium-translocating P-type ATPase [K05853; EC 7.2.2.10]
- LOAG_08623: hypothetical protein [K16059]
- LOAG_11516: hypothetical protein [K16056]
- LOAG_17197: voltage-gated calcium channel [K04851]
- LOAG_02719: hypothetical protein [K04854]
- LOAG_16721: hypothetical protein [K04962]
- LOAG_16722: ryanodine Receptor TM 4-6 family protein [K04962]
- LOAG_00316: calsequestrin family protein [K23468]
- LOAG_00363: hypothetical protein [K00476; EC 1.14.11.16]
- LOAG_07544: hypothetical protein [K04604]
- LOAG_06254: hypothetical protein [K04194]
- LOAG_18184: guanine nucleotide-binding protein G(q) subunit alpha [K04634]
- LOAG_18099: hypothetical protein [K04358]
- LOAG_06524: TK/EGFR protein kinase [K04361; EC 2.7.10.1]
- LOAG_16905: TK/KIN16 protein kinase [K05096; EC 2.7.10.1]
- LOAG_16906: immunoglobulin I-set domain-containing protein [K05096; EC 2.7.10.1]
- LOAG_02533: TK/Met protein kinase [K05099; EC 2.7.10.1]
- LOAG_02789: phosphatidylinositol-specific phospholipase [K05857; EC 3.1.4.11]
- LOAG_03717: hypothetical protein [K05858; EC 3.1.4.11]
- LOAG_16338: phospholipase [K05858; EC 3.1.4.11]
- LOAG_16339: egg laying defective protein 8 [K05858; EC 3.1.4.11]
- LOAG_00547: variant SH3 domain-containing protein [K01116; EC 3.1.4.11]
- LOAG_01625: hypothetical protein [K05860; EC 3.1.4.11]
- LOAG_04987: mucolipin 1 [K04994]
- LOAG_06555: hypothetical protein [K20858]
- LOAG_16447: hypothetical protein [K15040]
- LOAG_00990: ADP,ATP carrier protein 1 [K05863]
- LOAG_02370: ADP/ATP translocase [K05863]
- LOAG_07239: ADP/ATP carrier protein [K05863]
- LOAG_06842: hypothetical protein [K09565; EC 5.2.1.8]
- LOAG_01388: hypothetical protein [K02183]
- LOAG_11422: hypothetical protein [K02183]
- LOAG_05001: calmodulin-like protein [K02183]
- LOAG_13482: EF hand family protein [K02183]
- LOAG_17133: hypothetical protein [K02183]
- LOAG_09259: hypothetical protein [K02183]
- LOAG_18745: hypothetical protein [K02183]
- LOAG_17265: CAMK/PHK protein kinase [K00871; EC 2.7.11.19]
- LOAG_17266: hypothetical protein [K00871; EC 2.7.11.19]
- LOAG_03589: CAMK/MLCK protein kinase [K00907; EC 2.7.11.18]
- LOAG_16449: calcium/calmodulin-dependent protein kinase type 1 [K08794; EC 2.7.11.17]
- LOAG_16912: CAMK/CAMK2 protein kinase [K04515; EC 2.7.11.17]
- LOAG_17712: serine/threonine-protein phosphatase 2B catalytic subunit 3 [K04348; EC 3.1.3.16]
- LOAG_03379: calcineurin subunit [K06268]
- LOAG_08194: PDE1B protein [K13755; EC 3.1.4.17]
- LOAG_12295: inositol polyphosphate kinase [K00911; EC 2.7.1.127]

Compounds on the reference map, across all species
ATP; NADH; Calcium cation; Diacylglycerol; 3',5'-Cyclic AMP; D-myo-Inositol 1,4,5-trisphosphate; Sodium cation; Sphingosine 1-phosphate; 1-Phosphatidyl-1D-myo-inositol 3,5-bisphosphate; Cyclic ADP-ribose; Nicotinic acid adenine dinucleotide phosphate

Related pathways
- MAPK signaling pathway; Phosphatidylinositol signaling system
